Organism: Desulfotignum phosphitoxidans DSM 13687. Proteins placed by automatic annotation (unreviewed entries).

Member: molybdopterin synthase (EC 2.8.1.12). Genes: moaE (Dpo_1c03050, S0G7T9)
  2 [molybdopterin-synthase sulfur-carrier protein]-C-terminal-Gly-aminoethanethioate + cyclic pyranopterin phosphate + H2O = molybdopterin + 2 [molybdopterin-synthase sulfur-carrier protein]-C-terminal Gly-Gly + 2 H(+) [RHEA:26333]
Member: molybdopterin molybdotransferase (EC 2.10.1.1). Genes: Dpo_10c00910 (S0FSN0), mocA (Dpo_11c00960, S0FXQ6), moeA (Dpo_10c00900, S0G1Q0), Dpo_9c00140 (S0G218)
  adenylyl-molybdopterin + molybdate = Mo-molybdopterin + AMP + H(+) [RHEA:35047]
Member: GTP 3',8-cyclase (EC 4.1.99.22). Genes: moaA1 (Dpo_1c02020, S0G7P4)
  GTP + AH2 + S-adenosyl-L-methionine = (8S)-3',8-cyclo-7,8-dihydroguanosine 5'-triphosphate + 5'-deoxyadenosine + L-methionine + A + H(+) [RHEA:49576]
Member: cyclic pyranopterin monophosphate synthase (EC 4.6.1.17). Genes: moaC (Dpo_1c03040, S0G2N9)
  (8S)-3',8-cyclo-7,8-dihydroguanosine 5'-triphosphate = cyclic pyranopterin phosphate + diphosphate [RHEA:49580]
Other members. Genes: Dpo_19c00310 (S0G0S5), moaB (Dpo_1c03080, S0G5K3)

Pathway: molybdopterin biosynthesis (cofactor biosynthesis) in Desulfotignum phosphitoxidans DSM 13687.
